One subsystem of EMBL GEMs Legionella shakespearei DSM 23087, a genome-scale metabolic model of Legionella shakespearei DSM 23087: 6 reactions and 6 genes.
The model file names no subsystems; reactions are grouped by the subsystem or pathway that their identifiers have in BiGG, VMH, KEGG or MetaCyc, so a group may be only a fragment of its pathway.

1. Agmatine deaminase, EC 3.5.3.12
   Agmatine + H2O → H+ + Ammonium + N-Carbamoylputrescine  (cytosol)

2. N-carbamoylputrescine amidohydrolase
   2 H+ + 2 H2O + N-Carbamoylputrescine → Bicarbonate + Ammonium + Putrescine  (cytosol)
   Genes: WP_018576725.1

3. Allantoinase, EC 3.5.2.5
   Allantoin + H2O → Allantoate + H+  (cytosol)
   Genes: WP_018578190.1

4. GLYCL 2, EC 2.1.2.10
   CO2 + 5,10-Methylenetetrahydrofolate + Nicotinamide adenine dinucleotide - reduced + Ammonium → Glycine + Nicotinamide adenine dinucleotide + 5,6,7,8-Tetrahydrofolate  (cytosol)
   Genes: WP_018577912.1

5. Carboxylic acid dissociation
   CO2 + H2O ⇌ Carbonic acid  (cytosol)
   Genes: WP_018576777.1 or WP_018577717.1 or WP_018577757.1

6. Ureidoglycolate hydrolase, EC 3.5.3.19
   2 H+ + H2O + (-)-Ureidoglycolate → CO2 + Glyoxylate + 2 Ammonium  (cytosol)

Genes: WP_018578190.1, WP_018576725.1, WP_018577912.1, WP_018576777.1, WP_018577717.1, WP_018577757.1

Subsystem: Nitrogen metabolism